Organism: Oryza rufipogon. Proteins placed by automatic annotation (unreviewed entries).

Other members. Genes: ORUFI03G33500 (A0A0E0P0I9), ORUFI05G01890 (A0A0E0PGX6), ORUFI05G27700 (A0A0E0PR89), ORUFI07G21270 (A0A0E0QAI4)

Pathway: protein sumoylation (protein modification) in Oryza rufipogon.
